diacylglycerol biosynthesis (PUFA enrichment in oilseed)

Organism: Quercus suber
Source: CorkoakCyc enzyme list, placed on PMN pathways by enzyme name (computationally predicted pathway/genome database)

Reaction steps:
1. a phosphatidylcholine + a 1,2-diacyl-sn-glycerol => a 1,2-diacyl-sn-glycerol + a phosphatidylcholine (EC 2.7.8; RXN-12386)
   no enzyme is linked to this step in the database
2. a phosphatidylcholine + CMP + H+ => a 1,2-diacyl-sn-glycerol + CDP-choline (EC 2.7.8.2; RXN-5781)
   enzyme: diacylglycerol cholinephosphotransferase, encoded by LOC112002370, LOC112018926, LOC112028506, LOC111996355, LOC111998209, LOC112013339, LOC111986610, LOC112040441

Genes (8): LOC112002370, LOC112018926, LOC112028506, LOC111996355, LOC111998209, LOC112013339, LOC111986610, LOC112040441

Identifier: PWY-6804
Pathway class: Fatty Acid and Lipid Biosynthesis
Linked pathways: a phosphatidylcholine -> phospholipid desaturation; a 1,2-diacyl-sn-glycerol -> diacylglycerol and triacylglycerol biosynthesis
Evidence in the reference record: experimental
References: PMID 19833868

Summary (from the reference record of this pathway):
Triacyglycerols (TAG) from vegetable oils are a major source of essential fatty acids in human diet, namely polyunsaturated fatty acids (PUFA) linoleate (18:2) and linolenate (18:3). In oilseeds, TAG is synthesized via the Kennedy pathway, where the precursor diacylglycerol (DAG) is de novo synthesized from glycerol-3-phosphate. In addition to the Kennedy pathway, there are several other paths supplying DAG for TAG biosynthesis during seed development in plants [PMID 19329563]. Since further desaturation of 18:1 to form 18:2 and 18:3 occurs mainly in phosphatidylcholine (PC, see phospholipid desaturation), together, these alternative paths in converting PC to DAG can provide enrichment of the PUFA content in TAG. 1) reverse reaction of CDP-choline:1,2-diacylglycerol cholinephosphotransferase (CPT, 2.7.8.2) Radio tracer studies using microsomes isolated from developing safflower cotyledons indicated that CPT catalyzes a reversible exchange of diacylglycerol moieties between pools of PC and DAG. The maximum activity of CPT coincides with the maximum rate of accumulation of PC and TAG. It is very plausible that the releasing of PUFA-contained DAG from PC, catalyzed by the reverse activity of CPT, may contribute to the enrichment of PUFA in TAG. 2) phosphatidylcholine:diacylglycerol cholinephosphotransferase A novel enzyme was recently isolated from Arabidopsis [PMID 19833868]. The Arabidopsis phosphatidylcholine:diacylglycerol cholinephosphotransferase, encoded by ROD1, catalyzes the transfer of phosphocholine head group from PC to DAG. The interconversion of PC and DAG catalyzed by ROD1 provides a major route through which 18:1 (in DAG) enters PC for further desaturation, and in turn the PUFAs 18:2 and 18:3 (in PC) re-enter to the DAG pool for TAG biosynthesis. Arabidopsis ROD1 mutants had a 40% reduction of 18:2 and 18:3 in the seed TAG. It was postulated that a phospholipase C (3.1.4.3) activity may also generate DAG for TAG synthesis. However no such activity has been reported in developing seeds [PMID 19329563]. Besides the paths depicted here, an acyl editing mechanism also exists that can further enrich PUFA in oilseed TAG [PMID 19329563].
